Organism: Puccinia striiformis f. sp. tritici PST-78. Proteins placed by automatic annotation (unreviewed entries).

Sub-pathway: L-serine from 3-phospho-D-glycerate
Step 2 of 3: phosphoserine transaminase (EC 2.6.1.52). Genes: PSTG_11261 (A0A0L0V801)
  O-phospho-L-serine + 2-oxoglutarate = 3-phosphooxypyruvate + L-glutamate [RHEA:14329]
  4-(phosphooxy)-L-threonine + 2-oxoglutarate = (R)-3-hydroxy-2-oxo-4-phosphooxybutanoate + L-glutamate [RHEA:16573]

Pathway: L-serine biosynthesis (amino-acid biosynthesis) in Puccinia striiformis f. sp. tritici PST-78.
